L-isoleucine biosynthesis in Actinocatenispora thailandica

Class: Amino-acid biosynthesis. Proteins placed by automatic annotation (unreviewed entries).

Sub-pathway: 2-oxobutanoate from pyruvate
Step 1 of 3: (R)-citramalate synthase (EC 2.3.3.21). Genes: leuA_1 (Athai_22130, A0A7R7DN23)
  pyruvate + acetyl-CoA + H2O = (3R)-citramalate + CoA + H(+) [RHEA:19045]

Sub-pathway: L-isoleucine from 2-oxobutanoate
Step 1 of 4: acetolactate synthase (EC 2.2.1.6). Genes: ilvH (Athai_22030, A0A7R7DNG6), ilvB (Athai_22020, A0A7R7HX47)
  2 pyruvate + H(+) = (2S)-2-acetolactate + CO2 [RHEA:25249]
Step 2 of 4: ketol-acid reductoisomerase (NADP(+)) (EC 1.1.1.86); ketol-acid reductoisomerase [NAD(P)(+)] (EC 1.1.1.383). Genes: ilvC (Athai_22040, A0A7R7HWG1)
  (2R)-2,3-dihydroxy-3-methylbutanoate + NADP(+) = (2S)-2-acetolactate + NADPH + H(+) [RHEA:22068]
  (2R,3R)-2,3-dihydroxy-3-methylpentanoate + NADP(+) = (S)-2-ethyl-2-hydroxy-3-oxobutanoate + NADPH + H(+) [RHEA:13493]
Step 3 of 4: dihydroxy-acid dehydratase (EC 4.2.1.9). Genes: ilvD (Athai_22000, A0A7R7DNP4)
  (2R)-2,3-dihydroxy-3-methylbutanoate = 3-methyl-2-oxobutanoate + H2O [RHEA:24809]
  (2R,3R)-2,3-dihydroxy-3-methylpentanoate = (S)-3-methyl-2-oxopentanoate + H2O [RHEA:27694]
Step 4 of 4: branched-chain-amino-acid transaminase (EC 2.6.1.42). Genes: ilvE (Athai_22100, A0A7R7DN94)
  L-leucine + 2-oxoglutarate = 4-methyl-2-oxopentanoate + L-glutamate [RHEA:18321]
  L-isoleucine + 2-oxoglutarate = (S)-3-methyl-2-oxopentanoate + L-glutamate [RHEA:24801]
  L-valine + 2-oxoglutarate = 3-methyl-2-oxobutanoate + L-glutamate [RHEA:24813]
